Organism: Methanosalsum zhilinae DSM 4017. Proteins placed by automatic annotation (unreviewed entries).

Sub-pathway: L-serine from 3-phospho-D-glycerate
Step 1 of 3: phosphoglycerate dehydrogenase (EC 1.1.1.95). Genes: Mzhil_1019 (F7XLP8)
  (2R)-3-phosphoglycerate + NAD(+) = 3-phosphooxypyruvate + NADH + H(+) [RHEA:12641]

Not placed at a step:
Other members. Genes: Mzhil_0238 (F7XNL8)

Pathway: L-serine biosynthesis (amino-acid biosynthesis) in Methanosalsum zhilinae DSM 4017.
